# Base excision repair - Bacteroides stercoris
KEGG pathway bste03410
Organism: Bacteroides stercoris (Prokaryotes > Bacteria > Bacteroidota > Bacteroides)
Genes are placed on KEGG's reference pathway by orthology. The organism may not use every step.
Class: Genetic Information Processing > Replication and repair

Genes
* nth (K6V31_15765): endonuclease III [K10773; EC 3.2.2.-, 4.2.99.18]
* ung (K6V31_06950): uracil-DNA glycosylase [K03648; EC 3.2.2.27]
* ung (K6V31_07700): uracil-DNA glycosylase [K03648; EC 3.2.2.27]
* mutY (K6V31_00005): A/G-specific adenine glycosylase [K03575; EC 3.2.2.31]
* K6V31_15020: DNA-3-methyladenine glycosylase I [K01246; EC 3.2.2.20]
* xth (K6V31_01825): exodeoxyribonuclease III [K01142; EC 3.1.11.2]
* nfo (K6V31_06045): deoxyribonuclease IV [K01151; EC 3.1.21.2]
* polA (K6V31_10910): DNA polymerase I [K02335; EC 2.7.7.7]
* recJ (K6V31_14195): single-stranded-DNA-specific exonuclease RecJ [K07462; EC 3.1.-.-]
* ligA (K6V31_03270): NAD-dependent DNA ligase LigA [K01972; EC 6.5.1.2]
